EMBL GEMs Leifsonia aquatica ATCC 14665: Fructose and mannose metabolism
Organism: Leifsonia aquatica ATCC 14665
3 reactions and 3 genes.
The model file names no subsystems; reactions are grouped by the subsystem or pathway that their identifiers have in BiGG, VMH, KEGG or MetaCyc, so a group may be only a fragment of its pathway.

- D-Fructose 1-phosphate ⇌ Dihydroxyacetone phosphate + D-Glyceraldehyde in the cytosol. D Fructose 1 phosphate D glyceraldehyde 3 phosphate lyase (EC 4.1.2.13), encoded by WP_021764702.1.
- H+ [extracellular space] + L-Rhamnose [extracellular space] → H+ [cytosol] + L-Rhamnose [cytosol]. L-rhamnose transport via proton symport, no gene assigned.
- NAD+ + D-Sorbitol → D-Fructose + H+ + NADH in the cytosol. D sorbitol dehydrogenase  D fructose producing (EC 1.1.1.15), encoded by WP_021765430.1 or WP_021765432.1.